A KEGG organism pathway
Organism: Nomascus leucogenys (northern white-cheeked gibbon) (Eukaryotes > Animals > Mammals > Primates)
Projected from a reference pathway through KEGG orthologs, so not all of it need apply to this organism.

[Reaction sequence 1]
1. sn-Glycerol 3-phosphate => 1-Acyl-sn-glycerol 3-phosphate. sn-Glycerol 3-phosphate + Acyl-CoA <=> 1-Acyl-sn-glycerol 3-phosphate + CoA (R00851, EC 2.3.1.15). Catalysed by glycerol-3-phosphate O-acyltransferase 1/2: GPAM (100586761), 100593075, 115838220; glycerol-3-phosphate O-acyltransferase 3/4: GPAT4 (100584282), GPAT3 (100597327).
2. 1-Acyl-sn-glycerol 3-phosphate => Phosphatidate. Phosphatidate + CoA <=> 1-Acyl-sn-glycerol 3-phosphate + Acyl-CoA (R02241, EC 2.3.1.51). Catalysed by lysophosphatidate acyltransferase: AGPAT2 (100588358), AGPAT1 (100600403); lysocardiolipin and lysophospholipid acyltransferase: LCLAT1 (100594929); lysophospholipid acyltransferase 1/2: MBOAT2 (100591560), MBOAT1 (100593669); lysophosphatidic acid acyltransferase / lysophosphatidylinositol acyltransferase: AGPAT3 (100579549), AGPAT4 (100602654); lysophosphatidiate acyltransferase: AGPAT5 (100592119).
3. Phosphatidate => 1,2-Diacyl-sn-glycerol. Phosphatidate + H2O <=> 1,2-Diacyl-sn-glycerol + Orthophosphate (R02239, EC 3.1.3.4). Catalysed by phospholipid phosphatase: 100580386, PLPP3 (100581368), PLPP1 (100606664), PLPP2 (115830389), 115834360, 115835047; phosphatidate phosphatase LPIN: LPIN2 (100584244), LPIN3 (100585975), LPIN1 (100586976); diacylglycerol diphosphate phosphatase / phosphatidate phosphatase: PLPP4 (100582986), PLPP5 (100599943).
4. 1,2-Diacyl-sn-glycerol => Triacylglycerol. Triacylglycerol + CoA <=> 1,2-Diacyl-sn-glycerol + Acyl-CoA (R02251, EC 2.3.1.20). Catalysed by diacylglycerol O-acyltransferase 1: DGAT1 (100590733); diacylglycerol O-acyltransferase 2: DGAT2 (100596453); 2-acylglycerol O-acyltransferase 3: MOGAT3 (100596253).

[Reaction sequence 2]
1. Triacylglycerol => 1,2-Diacyl-sn-glycerol. Triacylglycerol + H2O <=> 1,2-Diacyl-sn-glycerol + Fatty acid (R02250, EC 3.1.1.3). Catalysed by bile salt-stimulated lipase: CEL (100607639); patatin-like phospholipase domain-containing protein 3: PNPLA3 (100586704); pancreatic triacylglycerol lipase: 100581408; pancreatic lipase-related protein 1: 100582085; pancreatic lipase-related protein 2: 100581750; pancreatic lipase-related protein 3: PNLIPRP3 (100581086); gastric triacylglycerol lipase: LIPF (100606710); patatin-like phospholipase domain-containing protein 2: PNPLA2 (100607328); hepatic triacylglycerol lipase: LIPC (100605327); endothelial lipase: LIPG (100595297).
2. 1,2-Diacyl-sn-glycerol => 1-Acylglycerol. 1,2-Diacyl-sn-glycerol + H2O <=> 1-Acylglycerol + Fatty acid (R02687, EC 3.1.1.3). Catalysed by bile salt-stimulated lipase: CEL; patatin-like phospholipase domain-containing protein 3: PNPLA3; pancreatic triacylglycerol lipase: 100581408; pancreatic lipase-related protein 1: 100582085; pancreatic lipase-related protein 2: 100581750; pancreatic lipase-related protein 3: PNLIPRP3; gastric triacylglycerol lipase: LIPF; patatin-like phospholipase domain-containing protein 2: PNPLA2; hepatic triacylglycerol lipase: LIPC; endothelial lipase: LIPG.
3. 1-Acylglycerol => Glycerol. 1-Acylglycerol + H2O <=> Glycerol + Fatty acid (R01351, EC 3.1.1.23). Catalysed by acylglycerol lipase: MGLL (100586693); abhydrolase domain-containing protein 16A: ABHD16A (100589197).

[Further reactions]
  Glycerol => sn-Glycerol 3-phosphate. ATP + Glycerol <=> ADP + sn-Glycerol 3-phosphate (R00847, EC 2.7.1.30). Catalysed by glycerol kinase: GK2 (100581051), 100602690, GK (100607785).
  1-Acylglycerol => 1-Acyl-sn-glycerol 3-phosphate. ATP + 1-Acylglycerol <=> ADP + 1-Acyl-sn-glycerol 3-phosphate (R02757, EC 2.7.1.94). Catalysed by acylglycerol kinase: AGK (100585743).
  1-Acylglycerol => 1,2-Diacyl-sn-glycerol. Acyl-CoA + 1-Acylglycerol <=> CoA + 1,2-Diacyl-sn-glycerol (R03755, EC 2.3.1.22). Catalysed by 2-acylglycerol O-acyltransferase 3: MOGAT3; 2-acylglycerol O-acyltransferase 2: MOGAT2 (100590333); 2-acylglycerol O-acyltransferase 1: MOGAT1 (100605131); DGAT1/2-independent enzyme synthesizing storage lipids: TMEM68 (100593386).
  1,2-Diacyl-sn-glycerol => Phosphatidate. ATP + 1,2-Diacyl-sn-glycerol <=> ADP + Phosphatidate (R02240, EC 2.7.1.107). Catalysed by diacylglycerol kinase (ATP): DGKH (100580636), DGKK (100592505), DGKG (100592706), DGKA (100593934), DGKZ (100594428), DGKE (100594501), DGKI (100595028), DGKQ (100595816), DGKB (100598018), DGKD (100599668).
  Digalactosyl-diacylglycerol => 1,2-Diacyl-3-beta-D-galactosyl-sn-glycerol. Digalactosyl-diacylglycerol + H2O <=> 1,2-Diacyl-3-beta-D-galactosyl-sn-glycerol + D-Galactose (R04470, EC 3.2.1.22). Catalysed by alpha-galactosidase: GLA (100595113).
  Triacylglycerol => Fatty acid + 1,2-Diacyl-sn-glycerol. Glycerol + Fatty acid <=> Triacylglycerol (R01350, EC 3.1.1.34). Catalysed by lipoprotein lipase: LPL (100584438).
  1-Acylglycerol => 1,2-Diacyl-sn-glycerol. 2,3-Dehydroacyl-CoA + 1-Acylglycerol <=> CoA + 1,2-Diacyl-sn-glycerol (R03756, EC 2.3.1.22). Catalysed by 2-acylglycerol O-acyltransferase 3: MOGAT3; 2-acylglycerol O-acyltransferase 2: MOGAT2; 2-acylglycerol O-acyltransferase 1: MOGAT1; DGAT1/2-independent enzyme synthesizing storage lipids: TMEM68.
  Glycerone => Glycerone phosphate. ATP + Glycerone <=> ADP + Glycerone phosphate (R01011, EC 2.7.1.29). Catalysed by triose/dihydroxyacetone kinase / FAD-AMP lyase (cyclizing): TKFC (100591351).
  Glycerol <=> D-Glyceraldehyde. Glycerol + NAD+ <=> D-Glyceraldehyde + NADH + H+ (R01036, EC 1.1.1.21). Catalysed by aldehyde reductase: AKR1B1 (100585224), AKR1B10 (100585902).
  D-Glyceraldehyde <=> D-Glycerate. D-Glyceraldehyde + NAD+ + H2O <=> D-Glycerate + NADH + H+ (R01752, EC 1.2.1.3). Catalysed by aldehyde dehydrogenase (NAD+): ALDH3A2 (100591071), ALDH2 (100601660), ALDH1B1 (105740299), 115833843, 115834355; aldehyde dehydrogenase family 9 member A1: ALDH9A1 (100594899); aldehyde dehydrogenase family 7 member A1: ALDH7A1 (100583462).
  D-Glycerate => 2-Phospho-D-glycerate. D-Glycerate + ATP <=> 2-Phospho-D-glycerate + ADP (R08572, EC 2.7.1.165). Catalysed by glycerate 2-kinase: GLYCTK (100579664).
  Glycerol <=> D-Glyceraldehyde. Glycerol + NADP+ <=> D-Glyceraldehyde + NADPH + H+ (R01041, EC 1.1.1.2, 1.1.1.21). Catalysed by alcohol dehydrogenase (NADP+): AKR1A1 (100581229); aldehyde reductase: AKR1B1, AKR1B10.

Name of this pathway: Glycerolipid metabolism - Nomascus leucogenys (northern white-cheeked gibbon)
KEGG pathway nle00561
Class: Metabolism > Lipid metabolism

[Modules complete in this genome]
  Acylglycerol degradation (M00098)
  Triacylglycerol biosynthesis (M00089)
